One subsystem of Gut microbiome atlas model msp_0451, a genome-scale metabolic model of unclassified Ruminococcus (metagenomic species pangenome msp_0451): 6 reactions.
The model file names no subsystems; reactions are grouped by the subsystem or pathway that their identifiers have in BiGG, VMH, KEGG or MetaCyc, so a group may be only a fragment of its pathway.

- H2O + 2 NAD + UDP-glucose → 2 NADH + 3 H+ + UDPglucuronate in the cytosol. UDPglucose:NAD+ oxidoreductase (EC 1.1.1.22), no gene assigned.
- Xylose ⇌ D-Lyxulose in the cytosol. D-Xylose ketol-isomerase (EC 5.3.1.5), no gene assigned.
- ATP + D-Lyxulose → ADP + D-Xylulose5-phosphate in the cytosol. ATP:D-xylulose 5-phosphotransferase (EC 2.7.1.17), no gene assigned.
- NADH + H+ + 2,5-Diketo-3-deoxy-D-gluconate → NAD + 2-keto-3-deoxygluconate in the cytosol. 2-Dehydro-3-deoxy-D-gluconate:NAD+ 5-oxidoreductase (EC 1.1.1.125, 1.1.1.127), no gene assigned.
- ATP + L-Lyxulose ⇌ ADP + L-Xylulose 1-phosphate in the cytosol. ATP:L-rhamnulose 1-phosphotransferase (EC 2.7.1.5), no gene assigned.
- H2O + Glucuronide → Alcohol + Glucuronate in the cytosol. beta-D-Glucuronoside glucuronosohydrolase (EC 3.2.1.31), no gene assigned.

Subsystem: Pentose and glucuronate interconversions